Organism: Metamycoplasma cloacale. Proteins placed by automatic annotation (unreviewed entries).

Sub-pathway: S-adenosyl-L-methionine from L-methionine
Step 1 of 1: methionine adenosyltransferase (EC 2.5.1.6). Genes: metK (DK849_02720, A0A2Z4LMG7)
  L-methionine + ATP + H2O = S-adenosyl-L-methionine + phosphate + diphosphate [RHEA:21080]

Pathway: S-adenosyl-L-methionine biosynthesis (amino-acid biosynthesis) in Metamycoplasma cloacale.
